Organism: Mastacembelus armatus. Proteins placed by automatic annotation (unreviewed entries).

Other members. Genes: ENSMAMG00000022565.2 (A0A3Q3N0T0)

Pathway: protein lipoylation via exogenous pathway (protein modification) in Mastacembelus armatus.
